# Cell wall organisation > lignin > monolignol biosynthesis > Cyt-P450 hydroxylase electron supply > NADPH:cytochrome P450 reductase (CPR)

Organism: Quercus lobata
Source: MapMan bin assignment (PLAZA 5.0)

Genes assigned to this bin (2):
- ATR1 (P450 reductase 1)
- LOC115977432 (NADPH--cytochrome P450 reductase 2-like)

Identifier: 21.6.1.10.1
Parent bin: Cell wall organisation > lignin > monolignol biosynthesis > Cyt-P450 hydroxylase electron supply
